L-lysine biosynthesis via DAP pathway in Bremerella cremea

Class: Amino-acid biosynthesis. Proteins placed by automatic annotation (unreviewed entries).

Sub-pathway: (S)-tetrahydrodipicolinate from L-aspartate
Step 1 of 4: aspartate kinase (EC 2.7.2.4). Genes: DTL42_03345 (A0A368KUY5)
  L-aspartate + ATP = 4-phospho-L-aspartate + ADP [RHEA:23776]
Step 2 of 4: aspartate-semialdehyde dehydrogenase (EC 1.2.1.11). Genes: asd (DTL42_22215, A0A368KKQ9)
  L-aspartate 4-semialdehyde + phosphate + NADP(+) = 4-phospho-L-aspartate + NADPH + H(+) [RHEA:24284]
Step 3 of 4: 4-hydroxy-tetrahydrodipicolinate synthase (EC 4.3.3.7). Genes: dapA (DTL42_01465, A0A368KW52)
  L-aspartate 4-semialdehyde + pyruvate = (2S,4S)-4-hydroxy-2,3,4,5-tetrahydrodipicolinate + H2O + H(+) [RHEA:34171]
Step 4 of 4: 4-hydroxy-tetrahydrodipicolinate reductase (EC 1.17.1.8). Genes: dapB (DTL42_11915, A0A368KUD6)
  (S)-2,3,4,5-tetrahydrodipicolinate + NADP(+) + H2O = (2S,4S)-4-hydroxy-2,3,4,5-tetrahydrodipicolinate + NADPH + H(+) [RHEA:35331]
  (S)-2,3,4,5-tetrahydrodipicolinate + NAD(+) + H2O = (2S,4S)-4-hydroxy-2,3,4,5-tetrahydrodipicolinate + NADH + H(+) [RHEA:35323]

Sub-pathway: DL-2,6-diaminopimelate from LL-2,6-diaminopimelate
Step 1 of 1: diaminopimelate epimerase (EC 5.1.1.7). Genes: dapF (DTL42_20530, A0A368KLZ5)
  (2S,6S)-2,6-diaminopimelate = meso-2,6-diaminopimelate [RHEA:15393]

Sub-pathway: L-lysine from DL-2,6-diaminopimelate
Step 1 of 1: diaminopimelate decarboxylase (EC 4.1.1.20). Genes: lysA (DTL42_07455, A0A368KU27)
  meso-2,6-diaminopimelate + H(+) = L-lysine + CO2 [RHEA:15101]
